2-deoxy-D-ribose 1-phosphate degradation in Halanaeroarchaeum sulfurireducens

Class: Carbohydrate degradation. Proteins placed by automatic annotation (unreviewed entries).

Sub-pathway: D-glyceraldehyde 3-phosphate and acetaldehyde from 2-deoxy-alpha-D-ribose 1-phosphate
Step 2 of 2: deoxyribose-phosphate aldolase (EC 4.1.2.4). Genes: deoC (HLASF_1917, A0A0F7PGF8)
  2-deoxy-D-ribose 5-phosphate = D-glyceraldehyde 3-phosphate + acetaldehyde [RHEA:12821]
